MapMan bin: RNA biosynthesis > transcriptional regulation > NIN-like  transcription factor superfamily > transcription factor (RKD)
Species: Vaccinium macrocarpon
Database: MapMan bin assignment (PLAZA 5.0)
Identifier: 15.5.6.1
Parent bin: RNA biosynthesis > transcriptional regulation > NIN-like  transcription factor superfamily

Genes assigned to this bin (2):
- vmacro17540
- vmacro20759
